Pathway: Pentose and glucuronate interconversions - Pseudomonas lundensis
KEGG pathway plq00040
Organism: Pseudomonas lundensis (Prokaryotes > Bacteria > other Gammaproteobacteria > Pseudomonas)
The steps and any description are KEGG's general ones. This genome's genes are matched to them by orthology.
Class: Metabolism > Carbohydrate metabolism

[Reactions]
UDP-glucose <=> UDP-glucuronate. UDP-glucose + H2O + 2 NAD+ <=> UDP-glucuronate + 2 NADH + 2 H+ (R00286, EC 1.1.1.22). Catalysed by UDPglucose 6-dehydrogenase: AA042_19865.
D-Glucose 1-phosphate => UDP-glucose. UTP + D-Glucose 1-phosphate <=> Diphosphate + UDP-glucose (R00289, EC 2.7.7.9). Catalysed by UTP--glucose-1-phosphate uridylyltransferase: AA042_20820.
2,5-Dioxopentanoate => 2-Oxoglutarate. 2,5-Dioxopentanoate + NADP+ + H2O <=> 2-Oxoglutarate + NADPH + H+ (R00264, EC 1.2.1.26). Catalysed by 2,5-dioxopentanoate dehydrogenase: AA042_19605.
D-Ribulose 5-phosphate <=> D-Xylulose 5-phosphate (R01529, EC 5.1.3.1). Catalysed by ribulose-phosphate 3-epimerase: AA042_07685.
D-Ribulose 1-phosphate <=> Glycerone phosphate + Glycolaldehyde (R12696, EC 4.1.2.17). Catalysed by L-fuculose-phosphate aldolase: AA042_16865.
